Clusters of the STRING functional association network
Organism: Macaca mulatta
Each line gives the genes, then the name.

BMP7, NOG, CHRD, BMPR2, BMP5, ACVR1, BMP6, BMPR1B, GDF6, BMP2, GDF5, LOC703641, BMP4, GDF7, BMPR1A -> BMP signaling pathway involved in heart development, and BMP binding
NOG, BMPR2, BMP5, ACVR1, BMP6, BMPR1B, BMP2, GDF5, BMP4, BMPR1A -> BMP signaling pathway involved in heart development, and Negative regulation of chondrocyte proliferation
BMPR2, ACVR1, BMP6, BMP2, BMPR1A -> BMP signaling pathway involved in heart development, and Negative regulation of adherens junction organization
HECW2, MID1, MAP3K12, PCNP, KLHL2, H9H5J9_MACMU, MID2, UBE3C, MYCBP2, TULP4, MAP3K13, FBXO45 -> Mixed, incl. Mitogen-activated protein kinase kinase kinase 12/13, and Midline-1, COS domain
HECW2, PCNP, KLHL2, UBE3C, TULP4 -> Mixed, incl. E3 ubiquitin-protein ligase HECW, C2 domain, and Ubiquitin-protein ligase E3A/B/C-like
ZNRF3, WNT5B, PRICKLE2, FZD8, WNT16, FZD4, ROR1, WNT3A, DVL3, WNT8B, FZD10, WNT2B, VANGL1, DKK1, FZD2, CER1, WNT1, SFRP2, WIF1, WNT7A, VANGL2, DKK4, WNT3, DAAM1, SFRP4, WNT8A, PRICKLE3, FZD6, SFRP1, LRP5, ROR2, PRICKLE1, FZD7, GPC3, WLS, DVL1, FZD9, WNT10B, RYK, DVL2, WNT11, WNT2, SFRP5, DAAM2, LRP6, WNT6, FZD3, PORCN, WNT4, DKK2, WNT10A, BAMBI, WNT9B, SOST, NOTUM, WNT5A, WNT7B, WNT9A, ANKRD6, FZD5 -> Wnt signaling pathway, and Wnt signaling pathway, planar cell polarity pathway
WNT5B, FZD8, WNT16, FZD4, ROR1, WNT3A, WNT8B, FZD10, WNT2B, DKK1, FZD2, CER1, WNT1, SFRP2, WIF1, WNT7A, DKK4, WNT3, SFRP4, WNT8A, FZD6, SFRP1, LRP5, ROR2, FZD7, GPC3, WLS, WNT10B, RYK, WNT11, WNT2, SFRP5, LRP6, WNT6, FZD3, PORCN, WNT4, DKK2, WNT10A, WNT9B, SOST, NOTUM, WNT5A, WNT7B, WNT9A -> Wnt signaling pathway, and Dickkopf, N-terminal cysteine-rich
WNT5B, FZD8, WNT16, FZD4, ROR1, WNT3A, WNT8B, FZD10, DKK1, FZD2, WNT1, SFRP2, WIF1, WNT7A, DKK4, WNT3, SFRP4, FZD6, SFRP1, LRP5, ROR2, FZD7, WNT10B, RYK, WNT11, WNT2, SFRP5, LRP6, FZD3, PORCN, WNT4, DKK2, SOST, WNT5A, WNT7B, WNT9A -> Wnt signaling pathway, and Dickkopf, N-terminal cysteine-rich
WNT5B, FZD8, WNT16, FZD4, ROR1, WNT3A, WNT8B, FZD10, FZD2, WNT1, SFRP2, WNT3, FZD6, ROR2, FZD7, RYK, WNT11, SFRP5, FZD3, PORCN, WNT4, WNT5A, WNT9A -> Wnt signaling pathway
WNT5B, WNT16, FZD4, ROR1, FZD10, FZD2, WNT1, FZD6, ROR2, FZD7, RYK, WNT11, FZD3, WNT4, WNT5A -> Wnt receptor activity, and Wnt
WNT5B, FZD4, ROR1, FZD2, ROR2, FZD7, RYK, WNT5A -> Wnt receptor activity, and Found in Wnt-1
WNT16, FZD10, WNT1, FZD6, WNT11, FZD3, WNT4 -> Cell proliferation in midbrain, and Non-canonical Wnt signaling pathway via MAPK cascade
FZD8, WNT3A, SFRP2, WNT3, PORCN, WNT9A -> Mixed, incl. Wnt-3 protein, and Wnt protein secretion
DKK1, WIF1, WNT7A, DKK4, SFRP1, LRP5, WNT10B, WNT2, LRP6, DKK2, SOST -> Negative regulation of TCF-dependent signaling by WNT ligand antagonists, and Wnt-7 protein
DKK1, DKK4, LRP5, LRP6, DKK2, SOST -> Dickkopf, N-terminal cysteine-rich, and Low density lipoprotein receptor-related protein 5/6
WNT2B, GPC3, WNT6, WNT10A, NOTUM -> Mixed, incl. Wnt-2 protein, and Wnt-10 protein
PRICKLE2, DVL3, VANGL1, VANGL2, DAAM1, PRICKLE3, PRICKLE1, DVL1, DVL2, DAAM2, ANKRD6 -> Mixed, incl. PET prickle, and Dishevelled family
PRICKLE2, DVL3, VANGL1, VANGL2, PRICKLE1, DVL2 -> Vang-like protein, and Dishevelled specific domain
AXIN1, AMER1, CSNK1A1L, FRAT2, FRAT1, APC2, ENSMMUP00000059946, GSK3B, ENSMMUP00000062204, CTNNB1, UCKL1, OGFRL1, APC, AXIN2, CSNK1A1 -> Beta-catenin phosphorylation cascade, and Axin-like
AXIN1, AMER1, CSNK1A1L, APC2, ENSMMUP00000059946, GSK3B, CTNNB1, APC, AXIN2, CSNK1A1 -> Beta-catenin destruction complex, and Beta-catenin phosphorylation cascade
AXIN1, GSK3B, CTNNB1, APC, AXIN2 -> Beta-catenin destruction complex
RASEF, PYGO2, BCL9, FRMD3, NLK, TCF7L1, TCF7L2, LOC706619, TCF7, TLE1, TLE3, LEF1, BCL9L, TLE7, HES4, FOXA1, PYGO1, TLE2 -> beta-catenin-TCF complex, and Groucho/transducin-like enhancer
BCL9, NLK, TCF7L1, TCF7L2, TCF7, LEF1 -> CTNNB1 binding, N-teminal, and B Cell Lymphoma 9
RASEF, FRMD3, LOC706619, TLE1, TLE3, HES4, FOXA1, TLE2 -> Groucho/TLE, N-terminal Q-rich domain, and Forkhead box protein, C-terminal
IHH, SPOPL, SUFU, CDON, HHIP, GLIS1, SMO, DISP2, A4GNT, BOC, DISP3, HHAT, KIF27, ZNF165, GLI1, KIAA0586, HOXD12, PTCH1, HYLS1, GLI2, SCUBE2, SPOP, GLIS3, SHH, GLI3, KIF7, DHH, GAS1, DISP1, STK36, PDX1 -> Mixed, incl. Hedgehog signaling pathway, and MMPL family
IHH, SPOPL, SUFU, CDON, HHIP, GLIS1, SMO, BOC, HHAT, KIF27, GLI1, KIAA0586, PTCH1, HYLS1, GLI2, SCUBE2, SHH, GLI3, KIF7, DHH, GAS1, DISP1, STK36 -> Mixed, incl. Ligand-receptor interactions, and Smoothened signaling pathway involved in ventral spinal cord patterning
IHH, SPOPL, SUFU, CDON, HHIP, SMO, BOC, GLI1, PTCH1, GLI2, SHH, GLI3, KIF7, DHH, GAS1, DISP1 -> Ligand-receptor interactions, and Smoothened signaling pathway involved in ventral spinal cord patterning
IHH, CDON, HHIP, SMO, BOC, PTCH1, SHH, DHH, GAS1, DISP1 -> Ligand-receptor interactions
IHH, CDON, BOC, DHH, GAS1 -> Ligand-receptor interactions
DCAF4, DCAF8L2, WDTC1, THYN1, GTPBP2, CUL4B, LONRF1, DTL, DCAF6, ZFP91, DCAF12L1, DDA1, DCAF8, CUL4A, DCAF5, ZNF653, TRIB1, WDR76, WIZ, ZNF827, RNF166, DCAF12L2, ZBTB39, DCAF12, MIER2, DCAF1, DCUN1D2, DCAF17, DET1, SHCBP1, LSMEM2, ENSMMUP00000061990, ZNF692, COP1, CRBN, DCAF16, DCAF15, TRPC4AP, DDB1, RAB28, DCAF4L1, DCAF4L2, ENSMMUP00000078666, FARP1, DCAF11 -> Cul4-RING E3 ubiquitin ligase complex, and Positive regulation of nuclear cell cycle DNA replication
SUFU, GLI1, GLI2, GLI3, KIF7 -> GLI-SUFU complex, and Floor plate formation
DCAF4, DCAF8L2, WDTC1, THYN1, GTPBP2, CUL4B, LONRF1, DTL, DCAF6, DCAF12L1, DDA1, DCAF8, CUL4A, DCAF5, TRIB1, WDR76, DCAF12L2, DCAF12, DCAF1, DCAF17, DET1, SHCBP1, COP1, DCAF16, DCAF15, TRPC4AP, DDB1, DCAF4L1, DCAF4L2, FARP1, DCAF11 -> Cul4-RING E3 ubiquitin ligase complex, and SHC SH2 domain-binding protein 1-like
DCAF4, DCAF8L2, WDTC1, GTPBP2, CUL4B, DTL, DCAF6, DCAF12L1, DDA1, CUL4A, DCAF5, TRIB1, DCAF12L2, DCAF12, DCAF1, DCAF17, DET1, COP1, DCAF16, DCAF15, TRPC4AP, DDB1, DCAF4L1, DCAF4L2, FARP1, DCAF11 -> Cul4-RING E3 ubiquitin ligase complex
ZNF165, HOXD12, SPOP, GLIS3, PDX1 -> Mixed, incl. Type B pancreatic cell apoptotic process, and Meprin and TRAF homology
LMX1B, ATOH1, LHX4, LMX1A, NEUROD1, PAX2, FOXA2, PAX8, ETV5, ATOH7, PAX4, POU1F1, RFX6, FOXN4, VSX2, LHX3, DBX1, SKOR2, CORIN, OLIG3, MNX1, SPRY1, OTX2, ISL1, NKX2-2, BSX, PROP1, POU4F2, EN1, VSX1, CNPY1, PTF1A, TBX19, BARHL1, FGF20 -> Mixed, incl. Neuron fate specification, and Paired DNA-binding domain
DCAF4, DCAF8L2, WDTC1, CUL4B, DTL, DCAF6, DCAF12L1, DDA1, CUL4A, DCAF5, DCAF12L2, DCAF12, DCAF1, DCAF16, DCAF15, TRPC4AP, DDB1, DCAF4L1, DCAF4L2, FARP1, DCAF11 -> Cul4-RING E3 ubiquitin ligase complex
LMX1B, ATOH1, LMX1A, PAX2, FOXA2, PAX8, ETV5, DBX1, SKOR2, CORIN, OLIG3, SPRY1, OTX2, NKX2-2, EN1, CNPY1, BARHL1, FGF20 -> Mixed, incl. Paired-box protein 2 C-terminal, and Dopaminergic neuron differentiation
LMX1B, LMX1A, PAX2, FOXA2, PAX8, ETV5, CORIN, SPRY1, OTX2, NKX2-2, EN1, CNPY1, FGF20 -> Mixed, incl. Paired-box protein 2 C-terminal, and Positive regulation of gastrulation
LMX1A, FOXA2, CORIN, OTX2, FGF20 -> Positive regulation of gastrulation, and Regulation of systemic arterial blood pressure by atrial natriuretic peptide
PAX2, PAX8, ETV5, SPRY1, EN1, CNPY1 -> Mixed, incl. Paired-box protein 2 C-terminal, and Homeobox domain engrailed
